DNA replication Initiation

Organism: Oryza officinalis
Source: Plant Reactome R-OOF-9675824; GO: DNA replication initiation (GO:0006270)

Inferred computationally, by protein orthology, from the curated rice pathway; names of forms and residue numbers follow that pathway's proteins.

Parent pathway: Synthesis of DNA

Steps:

Step 1. MCM2-7 mediated fork unwinding
Replication Fork → Unwound Replication Fork
Takes place in: nucleoplasm
Catalyst: MCM2-7, helicase activity
Where:
  MCM2-7 = complex of 4 Homologues of MCM2, Ghost homologue of MCM3, Ghost homologue of MCM4
  Homologues of MCM2 = any of OfLcomp58932_c0_seq4, OfLcomp58932_c0_seq3, OfLcomp58932_c0_seq6, OfLcomp58932_c0_seq2, OfLcomp96819_c0_seq2, OfLcomp58932_c0_seq5, OfLcomp96819_c0_seq1, OfLcomp58932_c0_seq1, OfLcomp58932_c0_seq7
Leads on, in another pathway, to: Leading strand synthesis; Lagging strand synthesis

Participating genes (9): OfLcomp58932_c0_seq1, OfLcomp58932_c0_seq2, OfLcomp58932_c0_seq3, OfLcomp58932_c0_seq4, OfLcomp58932_c0_seq5, OfLcomp58932_c0_seq6, OfLcomp58932_c0_seq7, OfLcomp96819_c0_seq1, OfLcomp96819_c0_seq2